Protein modification > glycosylation > N-linked glycosylation > oligosaccharyl transferase (OST) complex > component HAP6
Spirodela polyrhiza, MapMan bin assignment (MapMan store resource 545)

Identifier: 18.1.1.5.6
Parent bin: Protein modification > glycosylation > N-linked glycosylation > oligosaccharyl transferase (OST) complex

Genes assigned to this bin (1):
- spipo11g0063800
